Folate biosynthesis - Cohnella sp. LGH
KEGG pathway cohl00790
Organism: Cohnella sp. LGH (Prokaryotes > Bacteria > Bacilli > Cohnella)
The steps and any description are KEGG's general ones. This genome's genes are matched to them by orthology.
Only part of this genome's gene assignments is listed here.
Class: Metabolism > Metabolism of cofactors and vitamins

## Reactions
- GTP => Formamidopyrimidine nucleoside triphosphate. GTP + H2O <=> Formamidopyrimidine nucleoside triphosphate (R00428, EC 3.5.4.16). Catalysed by GTP cyclohydrolase IA: folE (J4772_27275).
- Formamidopyrimidine nucleoside triphosphate => 2,5-Diaminopyrimidine nucleoside triphosphate. Formamidopyrimidine nucleoside triphosphate + H2O <=> 2,5-Diaminopyrimidine nucleoside triphosphate + Formate (R05046, EC 3.5.4.16). Catalysed by GTP cyclohydrolase IA: folE.
- 2,5-Diaminopyrimidine nucleoside triphosphate <=> 2,5-Diamino-6-(5'-triphosphoryl-3',4'-trihydroxy-2'-oxopentyl)-amino-4-oxopyrimidine (R05048, EC 3.5.4.16). Catalysed by GTP cyclohydrolase IA: folE.
- 2,5-Diamino-6-(5'-triphosphoryl-3',4'-trihydroxy-2'-oxopentyl)-amino-4-oxopyrimidine => 7,8-Dihydroneopterin 3'-triphosphate. 7,8-Dihydroneopterin 3'-triphosphate + H2O <=> 2,5-Diamino-6-(5'-triphosphoryl-3',4'-trihydroxy-2'-oxopentyl)-amino-4-oxopyrimidine (R04639, EC 3.5.4.16). Catalysed by GTP cyclohydrolase IA: folE.
- 7,8-Dihydroneopterin => 6-(Hydroxymethyl)-7,8-dihydropterin. 7,8-Dihydroneopterin <=> Glycolaldehyde + 6-(Hydroxymethyl)-7,8-dihydropterin (R03504, EC 4.1.2.25). Catalysed by 7,8-dihydroneopterin aldolase/epimerase/oxygenase: folB (J4772_00850).
- 6-(Hydroxymethyl)-7,8-dihydropterin => 6-Hydroxymethyl-7,8-dihydropterin diphosphate. ATP + 6-(Hydroxymethyl)-7,8-dihydropterin <=> AMP + 6-Hydroxymethyl-7,8-dihydropterin diphosphate (R03503, EC 2.7.6.3). Catalysed by 2-amino-4-hydroxy-6-hydroxymethyldihydropteridine diphosphokinase: folK (J4772_00855).
- 6-(Hydroxymethyl)-7,8-dihydropterin => Dihydropteroate. 6-(Hydroxymethyl)-7,8-dihydropterin + 4-Aminobenzoate <=> Dihydropteroate + H2O (R03066, EC 2.5.1.15). Catalysed by dihydropteroate synthase: folP (J4772_00845).
- 6-Hydroxymethyl-7,8-dihydropterin diphosphate => Dihydropteroate. 6-Hydroxymethyl-7,8-dihydropterin diphosphate + 4-Aminobenzoate <=> Diphosphate + Dihydropteroate (R03067, EC 2.5.1.15). Catalysed by dihydropteroate synthase: folP.
- GTP => (8S)-3',8-Cyclo-7,8-dihydroguanosine 5'-triphosphate. GTP + S-Adenosyl-L-methionine + Reduced acceptor <=> (8S)-3',8-Cyclo-7,8-dihydroguanosine 5'-triphosphate + 5'-Deoxyadenosine + L-Methionine + Acceptor (R09394, EC 4.1.99.22). Catalysed by GTP 3',8-cyclase: moaA (J4772_06990), moaA (J4772_11955).
- (8S)-3',8-Cyclo-7,8-dihydroguanosine 5'-triphosphate => Precursor Z. (8S)-3',8-Cyclo-7,8-dihydroguanosine 5'-triphosphate + H2O <=> Precursor Z + Diphosphate (R11372, EC 4.6.1.17). Catalysed by cyclic pyranopterin monophosphate synthase: moaC (J4772_04760).
- 7,8-Dihydroneopterin => 7,8-Dihydroxanthopterin. 7,8-Dihydroneopterin + Oxygen <=> 7,8-Dihydroxanthopterin + Formate + Glycolaldehyde (R11037, EC 1.13.11.81). Catalysed by 7,8-dihydroneopterin aldolase/epimerase/oxygenase: folB.
- 7,8-Dihydroneopterin <=> 7,8-Dihydromonapterin (R11073, EC 5.1.99.8). Catalysed by 7,8-dihydroneopterin aldolase/epimerase/oxygenase: folB.
- 4-Amino-4-deoxychorismate => 4-Aminobenzoate. 4-Amino-4-deoxychorismate <=> 4-Aminobenzoate + Pyruvate (R05553, EC 4.1.3.38). Catalysed by 4-amino-4-deoxychorismate lyase: pabC (J4772_00840).
- Chorismate => 4-Amino-4-deoxychorismate. Chorismate + 2 L-Glutamine + H2O <=> 4-Amino-4-deoxychorismate + 2 L-Glutamate + Ammonia (R12939, EC 2.6.1.123). Catalysed by 4-amino-4-deoxychorismate synthase (2-amino-4-deoxychorismate-forming) component II: pabA (J4772_00835).
